Alpha-ribazole biosynthesis in Geoalkalibacter ferrihydriticus DSM 17813

Class: Nucleoside biosynthesis. Proteins placed by automatic annotation (unreviewed entries).

Sub-pathway: alpha-ribazole from 5,6-dimethylbenzimidazole
Step 1 of 2: nicotinate-nucleotide--dimethylbenzimidazole phosphoribosyltransferase (EC 2.4.2.21). Genes: cobT (GFER_12060, A0A0C2DS91)
  5,6-dimethylbenzimidazole + nicotinate beta-D-ribonucleotide = alpha-ribazole 5'-phosphate + nicotinate + H(+) [RHEA:11196]
